Organism: Aquipseudomonas alcaligenes NBRC 14159. Proteins placed by automatic annotation (unreviewed entries).

Sub-pathway: phosphatidylethanolamine from CDP-diacylglycerol
Step 2 of 2: phosphatidylserine decarboxylase (EC 4.1.1.65). Genes: psd (PA6_028_00180, U3BA48)
  a 1,2-diacyl-sn-glycero-3-phospho-L-serine + H(+) = a 1,2-diacyl-sn-glycero-3-phosphoethanolamine + CO2 [RHEA:20828]

Pathway: phosphatidylethanolamine biosynthesis (phospholipid metabolism) in Aquipseudomonas alcaligenes NBRC 14159.
